EIF5A hypusination in Anser brachyrhynchus

Class: Protein modification. Proteins placed by automatic annotation (unreviewed entries).

Member: deoxyhypusine monooxygenase (EC 1.14.99.29). Genes: DOHH (A0A8B9BHV7)
  [eIF5A protein]-deoxyhypusine + AH2 + O2 = [eIF5A protein]-hypusine + A + H2O [RHEA:14101]
